A KEGG organism pathway
Organism: Lacticaseibacillus huelsenbergensis (Prokaryotes > Bacteria > Bacilli > Lacticaseibacillus)
The steps and any description are KEGG's general ones. This genome's genes are matched to them by orthology.
Only part of this genome's gene assignments is listed here.

Reactions:
- 2-Oxoadipate => Glutaryl-CoA. 2-Oxoadipate + CoA + NAD+ <=> Glutaryl-CoA + CO2 + NADH + H+ (R01933, EC 1.2.1.-). Catalysed by dihydrolipoyl dehydrogenase: lpdA (LHUE1_002379).
- Acetoacetyl-CoA => Acetyl-CoA. 2 Acetyl-CoA <=> CoA + Acetoacetyl-CoA (R00238, EC 2.3.1.9). Catalysed by acetyl-CoA C-acetyltransferase: LHUE1_002815.

This pathway is Tryptophan metabolism - Lacticaseibacillus huelsenbergensis.
KEGG pathway lhn00380
Class: Metabolism > Amino acid metabolism
